Vesicle trafficking > ER export trafficking > protein cargo receptor activities > membrane protein cargo receptor (CNIH)
Miscanthus sinensis, MapMan bin assignment (PLAZA 5.0)

Identifier: 22.1.2.2
Parent bin: Vesicle trafficking > ER export trafficking > protein cargo receptor activities

Genes assigned to this bin (4):
Misin14G094100, Misin15G116500, Misin18G026400, Misin19G024900
